Organism: Sinorhizobium sojae CCBAU 05684. Proteins placed by automatic annotation (unreviewed entries).

Sub-pathway: (S)-tetrahydrodipicolinate from L-aspartate
Step 1 of 4: aspartate kinase (EC 2.7.2.4). Genes: SJ05684_c26290 (A0A249PE86)
  L-aspartate + ATP = 4-phospho-L-aspartate + ADP [RHEA:23776]
Step 2 of 4: aspartate-semialdehyde dehydrogenase (EC 1.2.1.11). Genes: asd (SJ05684_c33390, A0A249PFQ2)
  L-aspartate 4-semialdehyde + phosphate + NADP(+) = 4-phospho-L-aspartate + NADPH + H(+) [RHEA:24284]
Step 3 of 4: 4-hydroxy-tetrahydrodipicolinate synthase (EC 4.3.3.7). Genes: dapA (SJ05684_c07050, A0A249P8B0), dapA (SJ05684_b54610, A0A249PKI3)
  L-aspartate 4-semialdehyde + pyruvate = (2S,4S)-4-hydroxy-2,3,4,5-tetrahydrodipicolinate + H2O + H(+) [RHEA:34171]
Step 4 of 4: 4-hydroxy-tetrahydrodipicolinate reductase (EC 1.17.1.8). Genes: dapB (SJ05684_c35470, A0A249PGW2)
  (S)-2,3,4,5-tetrahydrodipicolinate + NADP(+) + H2O = (2S,4S)-4-hydroxy-2,3,4,5-tetrahydrodipicolinate + NADPH + H(+) [RHEA:35331]
  (S)-2,3,4,5-tetrahydrodipicolinate + NAD(+) + H2O = (2S,4S)-4-hydroxy-2,3,4,5-tetrahydrodipicolinate + NADH + H(+) [RHEA:35323]

Sub-pathway: LL-2,6-diaminopimelate from (S)-tetrahydrodipicolinate (succinylase route)
Step 1 of 3: 2,3,4,5-tetrahydropyridine-2,6-dicarboxylate N-succinyltransferase (EC 2.3.1.117). Genes: dapD (SJ05684_c00650, A0A249P6H4)
  (S)-2,3,4,5-tetrahydrodipicolinate + succinyl-CoA + H2O = (S)-2-succinylamino-6-oxoheptanedioate + CoA [RHEA:17325]
Step 3 of 3: succinyl-diaminopimelate desuccinylase (EC 3.5.1.18). Genes: dapE (SJ05684_c00580, A0A249P6F1)
  N-succinyl-(2S,6S)-2,6-diaminopimelate + H2O = (2S,6S)-2,6-diaminopimelate + succinate [RHEA:22608]

Sub-pathway: DL-2,6-diaminopimelate from LL-2,6-diaminopimelate
Step 1 of 1: diaminopimelate epimerase (EC 5.1.1.7). Genes: dapF (SJ05684_c32700, A0A249PG18)
  (2S,6S)-2,6-diaminopimelate = meso-2,6-diaminopimelate [RHEA:15393]

Sub-pathway: L-lysine from DL-2,6-diaminopimelate
Step 1 of 1: diaminopimelate decarboxylase (EC 4.1.1.20). Genes: lysA (SJ05684_c26660, A0A249PDV6)
  meso-2,6-diaminopimelate + H(+) = L-lysine + CO2 [RHEA:15101]

Pathway: L-lysine biosynthesis via DAP pathway (amino-acid biosynthesis) in Sinorhizobium sojae CCBAU 05684.
